One subsystem of Gut microbiome atlas model msp_0781, a genome-scale metabolic model of unclassified Christensenellaceae-Catabacteriaceae (metagenomic species pangenome msp_0781): 8 reactions.
The model file names no subsystems; reactions are grouped by the subsystem or pathway that their identifiers have in BiGG, VMH, KEGG or MetaCyc, so a group may be only a fragment of its pathway.

- 2 5-Aminolevulinate -> 2 H2O + H+ + Porphobilinogen in the cytosol. 5-Aminolevulinate hydro-lyase(adding 5-aminolevulinate and (EC 4.2.1.24), no gene assigned.
- H2O + 4 Porphobilinogen -> 4 NH3 + Hydroxymethylbilane in the cytosol. Porphobilinogen ammonia-lyase (polymerizing) (EC 2.5.1.61, 4.3.1.8), no gene assigned.
- Hydroxymethylbilane <-> H2O + UroporphyrinogenIII in the cytosol. Hydroxymethylbilane hydro-lyase(cyclizing) (EC 4.2.1.75), no gene assigned.
- Protoporphyrin + Fe2+ -> Heme + 2 H+ in the cytosol. Protoporphyrin ferro-lyase (EC 4.99.1.1), no gene assigned.
- 5-Aminolevulinate <-> L-Glutamate1-semialdehyde in the cytosol. (S)-4-Amino-5-oxopentanoate 4,5-aminomutase (EC 5.4.3.8), no gene assigned.
- NADPH + H+ + L-Glutamyl-tRNA-Glu <-> NADP + L-Glutamate1-semialdehyde + tRNA-Glu in the cytosol. L-glutamate-semialdehyde: NADP+ (EC 1.2.1.70), no gene assigned.
- ATP + L-Glutamate + H+ + tRNA-Glu -> PPi + AMP + L-Glutamyl-tRNA-Glu in the cytosol. L-Glutamate:tRNA(Glu) ligase (AMP-forming) (EC 6.1.1.17, 6.1.1.24), no gene assigned.
- S-Adenosyl-L-methionine + Mg-protoporphyrin IX <-> S-Adenosyl-homocysteine + Mg-Protoporphyrin IX 13-monomethyl ester in the cytosol. S-adenosyl-L-methionine:magnesium-protoporphyrin-IX (EC 2.1.1.11), no gene assigned.

Subsystem: Porphyrin and chlorophyll metabolism